Urate degradation in Lichtheimia corymbifera JMRC:FSU:9682

Class: Purine metabolism. Proteins placed by automatic annotation (unreviewed entries).

Sub-pathway: (S)-allantoin from urate
Step 1 of 3: factor independent urate hydroxylase (EC 1.7.3.3). Genes: LCOR_03803.1 (A0A068RTL1), LCOR_11854.1 (A0A068SFF4)
  urate + O2 + H2O = 5-hydroxyisourate + H2O2 [RHEA:21368]
